# Protein biosynthesis > organelle machinery > translation initiation > initiation factor (IF-1)

Organism: Malus domestica
Source: MapMan bin assignment (PLAZA 5.0)

Genes assigned to this bin (1):
- MD11G1244000

Identifier: 17.7.3.2
Parent bin: Protein biosynthesis > organelle machinery > translation initiation
